# Protein biosynthesis > mRNA quality control > NMD Nonsense-Mediated Decay > SMG1C protein kinase complex > kinase component SMG1

Organism: Spirodela polyrhiza
Source: MapMan bin assignment (PLAZA 5.0)

Genes assigned to this bin (1):
- Spipo2G0119400

Identifier: 17.3.2.2.1
Parent bin: Protein biosynthesis > mRNA quality control > NMD Nonsense-Mediated Decay > SMG1C protein kinase complex
